Organism: Mus musculus (translated from human by orthology)

Regulation collected from pathway and interaction resources:
1. E2f4 (Transcription factor E2F4) inhibits [this gene product] [ACSN, SPIKE; PMID 16135806, 18319725]
2. Sympk (Symplekin) activates [this gene product] [SPIKE; PMID 10669729]
3. Signalling regulators without a cited paper, each activates [this gene product]: Cpsf7, Nudt21, Pcf11 [Wang]
4. Binding partners, no direction known: Bard1 [BioGRID, HINT, HPRD, Lit-BM-17; PMID 18842000, 28634376, 10477523, 11257228, 20379136, 27591253]; Cstf3 [HINT, HPRD, Wang; PMID 29186539, 35177536, 10669729]; Tollip [HINT, InnateDB, IntAct; PMID 21903422, 33961781]

Target: Cstf1
Identifier: Q99LC2
Protein name: Cleavage stimulation factor subunit 1